# Peinf101Scf03171g03020 targets

Organism: Petunia inflata
Source: PlantRegMap
Method: promoter scan with the factor's binding motif, no further support

Genes with the motif in their promoter (508):
Peinf101Scf00091t09002 Peinf101Scf01601g00020 Peinf101Scf01294g01013 Peinf101Scf01786t02001 Peinf101Scf00805g07001 Peinf101Scf00085g21007 Peinf101Scf00086t05001 Peinf101Scf00540g05027 Peinf101Scf00692g00014 Peinf101Scf00925t03001 Peinf101Scf01170t00001 Peinf101Scf02263g03002 Peinf101Scf00909t12001 Peinf101Scf03307g00038 Peinf101Scf00248g02009 Peinf101Scf00175g07004 Peinf101Scf00770t00001 Peinf101Scf00053t05001 Peinf101Scf01848g00041 Peinf101Scf00137g02009 Peinf101Scf02699t00002 Peinf101Scf00452g10008 Peinf101Scf00889g02025 Peinf101Scf00480g05017 Peinf101Scf03522g00017
Peinf101Scf00726g00009 Peinf101Scf02096t00001 Peinf101Scf01889g03037 Peinf101Scf01347g01003 Peinf101Scf00409g03002 Peinf101Scf01666g01017 Peinf101Scf00001g23020 Peinf101Scf00287g04007 Peinf101Scf08481t00001 Peinf101Scf00373g06001 Peinf101Scf03526g00018 Peinf101Scf02194g00003 Peinf101Scf00559g16003 Peinf101Scf00737g02022 Peinf101Scf00525g02019 Peinf101Scf00506g12027 Peinf101Scf00832g03004 Peinf101Scf01521g00013 Peinf101Scf00890g09020 Peinf101Scf01118g07013 Peinf101Scf02318g05027 Peinf101Scf06778g00007 Peinf101Scf00276g08001 Peinf101Scf00123g13002 Peinf101Scf03945g00006
Peinf101Scf00214g03019 Peinf101Ctg12917769g00001 Peinf101Scf00870g00003 Peinf101Scf01208g00014 Peinf101Scf00838t00001 Peinf101Scf01022g03003 Peinf101Scf00252g09024 Peinf101Scf00782g14004 Peinf101Scf00288g03012 Peinf101Scf14828t00001 Peinf101Scf00125g08026 Peinf101Scf00252t06002 Peinf101Scf06135g00002 Peinf101Scf00416g01008 Peinf101Scf01097g06002 Peinf101Scf00752t00001 Peinf101Scf00148g03001 Peinf101Scf01581g00014 Peinf101Scf00577t06001 Peinf101Scf01760t01001 Peinf101Scf00229g13012 Peinf101Scf01799t03001 Peinf101Scf00755g01010 Peinf101Scf01427g06033 Peinf101Scf00261t05001
Peinf101Scf01119g05012 Peinf101Scf01633g04034 Peinf101Scf01294g05004 Peinf101Scf01786g00009 Peinf101Scf02215g00020 Peinf101Scf00557g03009 Peinf101Scf02877g00038 Peinf101Scf00928g10013 Peinf101Scf00889g10033 Peinf101Scf00386g04009 Peinf101Scf05427t00001 Peinf101Scf00303g15001 Peinf101Scf02062g00052 Peinf101Scf07097g00008 Peinf101Scf00606g00025 Peinf101Scf03039g00016 Peinf101Scf01117t11001 Peinf101Scf00373t31001 Peinf101Scf01889g10035 Peinf101Scf02408g00001 Peinf101Scf03351g00006 Peinf101Scf01853g07045 Peinf101Scf04403g03080 Peinf101Scf00476g07005 Peinf101Scf01495g00021
Peinf101Scf01482g06020 Peinf101Scf01803t02001 Peinf101Scf01756g00015 Peinf101Scf00465t02001 Peinf101Scf01271g03042 Peinf101Scf00752g02002 Peinf101Scf01186g06037 Peinf101Scf00923g06028 Peinf101Scf01480g08001 Peinf101Scf00070g15008 Peinf101Scf00527t20001 Peinf101Scf02017g01066 Peinf101Scf00091t09003 Peinf101Scf00650g24039 Peinf101Scf00373t21001 Peinf101Scf01262g05004 Peinf101Scf00514g01009 Peinf101Scf00191g12015 Peinf101Scf02989g00010 Peinf101Scf00710g00018 Peinf101Scf00001g15009 Peinf101Scf03618g00012 Peinf101Scf01794g05031 Peinf101Scf03526g01031 Peinf101Scf02296g00028
Peinf101Scf00077g07011 Peinf101Scf00067g10009 Peinf101Scf00969g03017 Peinf101Scf00043g04027 Peinf101Scf02381g00014 Peinf101Scf00094t15001 Peinf101Scf00823g01020 Peinf101Scf00056g19043 Peinf101Scf02467g00012 Peinf101Scf00845g01013 Peinf101Scf00782g19031 Peinf101Scf00019g12017 Peinf101Scf01200g09021 Peinf101Scf00505t02002 Peinf101Scf00418t10001 Peinf101Scf00486t03001 Peinf101Scf01063g13015 Peinf101Scf01357g01022 Peinf101Scf02652g00066 Peinf101Ctg13670289g00004 Peinf101Scf05102g00013 Peinf101Scf01032g04006 Peinf101Scf00052g06015 Peinf101Scf02239g00010 Peinf101Scf00871g07018
Peinf101Scf01169g01016 Peinf101Scf00747g00017 Peinf101Scf00782g00017 Peinf101Scf02456g00013 Peinf101Scf05095g01030 Peinf101Scf00257g00009 Peinf101Scf00029g13006 Peinf101Scf02745t00001 Peinf101Scf00500g13020 Peinf101Scf02016g02002 Peinf101Scf00079g00020 Peinf101Scf02602g01011 Peinf101Scf00330g02016 Peinf101Scf03538t01002 Peinf101Scf01452g03024 Peinf101Scf00567g04041 Peinf101Scf00793g02022 Peinf101Scf01047g07020 Peinf101Scf00801g01020 Peinf101Scf00972g01004 Peinf101Scf10655g00008 Peinf101Scf00346g12009 Peinf101Scf00786t01001 Peinf101Scf00221g09010 Peinf101Scf00351g01003
Peinf101Scf01755t00001 Peinf101Scf00681t00001 Peinf101Scf00652g06022 Peinf101Scf00373g21022 Peinf101Scf02087g00024 Peinf101Scf00055g19018 Peinf101Scf00620t03002 Peinf101Scf00337g07010 Peinf101Scf01254g00010 Peinf101Scf01402g03041 Peinf101Scf00688g06015 Peinf101Scf01836g03020 Peinf101Scf00950g05001 Peinf101Scf00102g44013 Peinf101Scf01564t00001 Peinf101Scf00791g00037 Peinf101Scf01292g02029 Peinf101Scf00131g10022 Peinf101Scf01079t00001 Peinf101Scf00932g00012 Peinf101Scf00058g02012 Peinf101Scf00496g00003 Peinf101Scf01528g00010 Peinf101Scf06266g00006 Peinf101Scf00464g06009
Peinf101Scf01201t00001 Peinf101Scf00125g00006 Peinf101Scf00962g23032 Peinf101Scf00680g07024 Peinf101Scf00254g01003 Peinf101Scf00839t03001 Peinf101Scf00055g13017 Peinf101Scf00445g04016 Peinf101Ctg13808738g00006 Peinf101Scf03679g05053 Peinf101Scf01452g00011 Peinf101Scf00753g14012 Peinf101Scf01156g00013 Peinf101Scf02647g01016 Peinf101Ctg13581092g00001 Peinf101Scf01701g04001 Peinf101Scf03634g00007 Peinf101Scf00567g03039 Peinf101Scf00650g21045 Peinf101Scf01326g03006 Peinf101Scf00094g13006 Peinf101Scf00471g00018 Peinf101Scf01271g04030 Peinf101Scf00537t15001 Peinf101Scf03598g00016
Peinf101Scf00371g01022 Peinf101Ctg13545848g00001 Peinf101Scf01768g00034 Peinf101Scf00061g07059 Peinf101Scf00168g16001 Peinf101Scf01741t00001 Peinf101Scf11384t00001 Peinf101Scf01077g17026 Peinf101Scf01572g00027 Peinf101Scf00412g01012 Peinf101Scf01605g05010 Peinf101Scf01269g00009 Peinf101Scf00077g09034 Peinf101Scf02805g00002 Peinf101Scf01786g04006 Peinf101Scf01969g05026 Peinf101Scf03731g00033 Peinf101Scf00887g02027 Peinf101Scf00221t09001 Peinf101Scf01007g02016 Peinf101Scf00622t09001 Peinf101Scf02382g02043 Peinf101Scf05818g00003 Peinf101Scf00442g02020 Peinf101Scf00999g01006
Peinf101Scf00049g10025 Peinf101Scf00753g18001 Peinf101Scf04498t00001 Peinf101Scf00442g02019 Peinf101Scf00221t12001 Peinf101Scf01208g05015 Peinf101Scf00845g01014 Peinf101Scf02382t05002 Peinf101Scf00475t14001 Peinf101Scf01889g09043 Peinf101Scf00128g00004 Peinf101Scf00102g16020 Peinf101Scf01519g00005 Peinf101Scf00032g04016 Peinf101Scf00253g00010 Peinf101Scf03161t00001 Peinf101Scf01689g00017 Peinf101Scf00482g00025 Peinf101Scf00813g01023 Peinf101Scf00020g00005 Peinf101Scf00762g05004 Peinf101Scf06747g00019 Peinf101Scf00362g05006 Peinf101Scf00175g01013 Peinf101Scf01402g05001
Peinf101Scf02091g00004 Peinf101Scf02099t01001 Peinf101Scf00254g02014 Peinf101Scf02591g00051 Peinf101Scf00796t01002 Peinf101Scf01142g10053 Peinf101Scf01480g11021 Peinf101Scf00035g35011 Peinf101Scf01689g00019 Peinf101Scf01591g00007 Peinf101Scf01605g00014 Peinf101Scf00267g07038 Peinf101Scf00445t03002 Peinf101Scf04668g00010 Peinf101Scf00346t22002 Peinf101Scf00331g01010 Peinf101Scf00796g03024 Peinf101Scf01533g01049 Peinf101Scf02089g00017 Peinf101Scf01271g09026 Peinf101Scf04562g00028 Peinf101Scf01590g04003 Peinf101Scf00277g05013 Peinf101Scf00223g00021 Peinf101Scf00192g00017
Peinf101Scf00679t12001 Peinf101Scf00019g10003 Peinf101Scf01279g00014 Peinf101Scf01026g03007 Peinf101Scf01356g00023 Peinf101Scf01270g02037 Peinf101Scf02263g04007 Peinf101Scf01938g01006 Peinf101Scf01380g08011 Peinf101Scf01633g05017 Peinf101Scf00152g02015 Peinf101Scf04403g03071 Peinf101Scf01163g00015 Peinf101Scf00221g06018 Peinf101Scf02160g02004 Peinf101Scf01271g00023 Peinf101Scf04311g00032 Peinf101Scf00321g05022 Peinf101Scf02502g04057 Peinf101Scf00206t09001 Peinf101Scf01241g04004 Peinf101Scf05066g00005 Peinf101Scf00793g08001 Peinf101Scf00676g01009 Peinf101Scf01436t09003
Peinf101Scf01192g01032 Peinf101Scf00754g03032 Peinf101Scf00476t00001 Peinf101Scf00385t02001 Peinf101Scf00337g03027 Peinf101Scf00679g01008 Peinf101Scf00511g09007 Peinf101Scf00019g01032 Peinf101Scf00246g02002 Peinf101Scf01964g01030 Peinf101Scf00041g03012 Peinf101Scf00456t05001 Peinf101Scf02160g03030 Peinf101Scf02312g04080 Peinf101Scf00879g14016 Peinf101Scf00476g08022 Peinf101Scf00601g07009 Peinf101Scf01943t00001 Peinf101Scf00046t06001 Peinf101Scf01093g11002 Peinf101Scf00778g03007 Peinf101Scf00175g01039 Peinf101Scf00592g00005 Peinf101Scf00022g05040 Peinf101Ctg13560274g00001
Peinf101Scf00962g26049 Peinf101Scf00062g10004 Peinf101Scf03679g05060 Peinf101Scf05352g00007 Peinf101Scf00107g05021 Peinf101Scf15037g00001 Peinf101Scf04418g00003 Peinf101Scf02292g05002 Peinf101Scf00381t01001 Peinf101Scf01642g03017 Peinf101Scf00735t07001 Peinf101Scf01050t05003 Peinf101Scf01077g02003 Peinf101Scf02756g00029 Peinf101Scf00486t03002 Peinf101Scf00304g18005 Peinf101Scf04356g00004 Peinf101Scf01078g02001 Peinf101Scf04056t00002 Peinf101Scf00996t01001 Peinf101Scf01893g00024 Peinf101Scf00082g20023 Peinf101Scf01734g03040 Peinf101Scf00160g02003 Peinf101Scf01878g05024
Peinf101Scf00148g05021 Peinf101Scf00400g05021 Peinf101Scf01452g16030 Peinf101Scf00791g13042 Peinf101Scf01889g15041 Peinf101Scf00571g21014 Peinf101Scf01294g05029 Peinf101Scf00848g05003 Peinf101Scf00736t09001 Peinf101Scf01154g03026 Peinf101Scf01271g06036 Peinf101Scf00928g06036 Peinf101Scf02754t00001 Peinf101Scf00736t21001 Peinf101Scf01251t04001 Peinf101Scf02469g00030 Peinf101Scf01043t06002 Peinf101Scf00125g11008 Peinf101Scf00101g05049 Peinf101Scf00848g05017 Peinf101Scf01632g00003 Peinf101Scf01271g02030 Peinf101Scf01508g01003 Peinf101Scf02569g04030 Peinf101Scf00754g02011
Peinf101Scf00228g03001 Peinf101Scf00230t03001 Peinf101Scf00569g09012 Peinf101Scf00968g09030 Peinf101Scf00217g06022 Peinf101Scf01129g03005 Peinf101Scf00255g00016 Peinf101Scf00480t00003 Peinf101Scf00255g07013 Peinf101Scf02141g00048 Peinf101Scf03039g03004 Peinf101Scf01006g00016 Peinf101Scf00304g21005 Peinf101Scf00590g28003 Peinf101Scf00650g13037 Peinf101Scf00928g10014 Peinf101Scf00361t00001 Peinf101Scf00222g02024 Peinf101Scf00009g29006 Peinf101Scf02320g00006 Peinf101Scf01086g02014 Peinf101Scf01380g05036 Peinf101Scf00457t28001 Peinf101Scf01329g00018 Peinf101Scf17340g00002
Peinf101Scf02279g01006 Peinf101Scf00040g05006 Peinf101Scf01458g00002 Peinf101Scf00141g02012 Peinf101Scf00287g15025 Peinf101Scf02502g02004 Peinf101Scf00576g03024 Peinf101Scf02357g00007 Peinf101Ctg13027649t00001 Peinf101Scf00590g28004 Peinf101Scf00184g01020 Peinf101Scf00007g07009 Peinf101Scf00677g13019 Peinf101Scf01427g01020 Peinf101Scf00395g03030 Peinf101Scf02082g00027 Peinf101Scf00234g00007 Peinf101Scf02093g04015 Peinf101Scf02518g00023 Peinf101Scf00123g10004 Peinf101Scf01202t02001 Peinf101Scf00516t03001 Peinf101Scf00500g13019 Peinf101Scf00077g09021 Peinf101Scf00248g04008
Peinf101Scf00562g06006 Peinf101Scf00082g23022 Peinf101Scf01662g02015 Peinf101Scf00534g03015 Peinf101Scf01057g05014 Peinf101Scf05251g00010 Peinf101Scf00815t08001 Peinf101Scf06166t00001 Peinf101Scf00514g03015 Peinf101Scf00682g01056 Peinf101Scf00670t09001 Peinf101Scf00019g12021 Peinf101Scf03029g00008 Peinf101Scf01203g13035 Peinf101Scf00232g07020 Peinf101Scf00850g03004 Peinf101Scf00146g15037 Peinf101Scf14446g00004 Peinf101Scf00605g00023 Peinf101Scf01178g04007 Peinf101Scf00772g09015 Peinf101Scf01142g02025 Peinf101Scf15165g00007 Peinf101Scf00975g06001 Peinf101Scf00042g06012
Peinf101Scf01077g17021 Peinf101Scf00264g03004 Peinf101Scf00145g15007 Peinf101Scf01208g02024 Peinf101Scf00091t09001 Peinf101Ctg13670289g00005 Peinf101Scf01262g02002 Peinf101Scf02312g04084 Peinf101Scf03118t00001 Peinf101Scf00492t00001 Peinf101Scf00337g02015 Peinf101Scf01491g01005 Peinf101Scf00763g05022 Peinf101Scf00634g06012 Peinf101Scf00131g05011 Peinf101Scf01504t01001 Peinf101Scf01973t01001 Peinf101Ctg13406306g00001 Peinf101Scf01203g16009 Peinf101Scf00782g06013 Peinf101Scf04117g00022 Peinf101Scf02631g01006 Peinf101Scf00043g04023 Peinf101Scf05495g00051 Peinf101Scf02856t01001
Peinf101Scf01285t05002 Peinf101Scf00318g01007 Peinf101Scf04399g00002 Peinf101Scf00620g07018 Peinf101Ctg13626717g00001 Peinf101Scf00358g03017 Peinf101Scf00750g04018 Peinf101Scf02918t01001
